Organism: Mus musculus (translated from human by orthology)
Evidence: text mining, prediction, high-throughput screens or automatic expansion of pathway diagrams; not curated as such by hand

Text-mined or predicted regulation:
- Transcription factors without a cited paper, each regulates transcription of [this gene product]: Ctcf, Egr1, Ets1 [PAZAR, DoRothEA confidence D]; Zfp110, Zfp369 [ReMap, DoRothEA confidence D]

Target: Zfp82
Identifier: Q6P9Y7
Protein name: Zinc finger protein 82